# Cysteine and methionine metabolism - Niallia sp. Man26
KEGG pathway nil00270
Organism: Niallia sp. Man26 (Prokaryotes > Bacteria > Bacilli > Niallia)
Genes are placed on KEGG's reference pathway by orthology. The organism may not use every step.
Only part of this genome's gene assignments is listed here.
Class: Metabolism > Amino acid metabolism

Cysteine biosynthesis, serine => cysteine (module M00021, complete in this genome):
Step 1: L-Serine <=> O-Acetyl-L-serine. L-Serine + Acetyl-CoA <=> O-Acetyl-L-serine + CoA (R00586, EC 2.3.1.30). Catalysed by serine O-acetyltransferase: cysE (L8T27_000595).
Step 2: O-Acetyl-L-serine + Hydrogen sulfide => L-Cysteine. O-Acetyl-L-serine + Hydrogen sulfide <=> L-Cysteine + Acetate (R00897, EC 2.5.1.47). Catalysed by cysteine synthase: cysK (L8T27_000425), cysK (L8T27_015075).

Methionine biosynthesis, aspartate => homoserine => methionine (module M00017, partly present):
Step 1: L-Aspartate => 4-Phospho-L-aspartate. Reaction R00480.
Step 2: 4-Phospho-L-aspartate => L-Aspartate 4-semialdehyde. L-Aspartate 4-semialdehyde + Orthophosphate + NADP+ <=> 4-Phospho-L-aspartate + NADPH + H+ (R02291, EC 1.2.1.11). Catalysed by aspartate-semialdehyde dehydrogenase: asd (L8T27_007385).
Step 3: L-Aspartate 4-semialdehyde <=> L-Homoserine. Reaction R01773 or R01775.
Step 4: L-Homoserine <=> O-Succinyl-L-homoserine. Succinyl-CoA + L-Homoserine <=> CoA + O-Succinyl-L-homoserine (R01777, EC 2.3.1.46). Catalysed by homoserine O-succinyltransferase/O-acetyltransferase: metA (L8T27_012130).
Step 5: O-Succinyl-L-homoserine => L-Cystathionine. Reaction R03260.
Step 6: From the product of step 3: L-Homoserine => O-Phospho-L-homoserine. ATP + L-Homoserine <=> ADP + O-Phospho-L-homoserine (R01771, EC 2.7.1.39). Catalysed by homoserine kinase: thrB (L8T27_015755).
Step 7: O-Phospho-L-homoserine => L-Cystathionine. Reaction R13363.
Step 8: L-Cystathionine => L-Homocysteine. L-Cystathionine + H2O <=> L-Homocysteine + Ammonia + Pyruvate (R01286, EC 4.4.1.13). Catalysed by cysteine-S-conjugate beta-lyase: metC (L8T27_009155).
Step 9: L-Homocysteine => L-Methionine. 5-Methyltetrahydropteroyltri-L-glutamate + L-Homocysteine <=> Tetrahydropteroyltri-L-glutamate + L-Methionine (R04405, EC 2.1.1.14). Catalysed by 5-methyltetrahydropteroyltriglutamate--homocysteine methyltransferase: metE (L8T27_023325).

Methionine degradation (module M00035, partly present):
Step 1: L-Methionine => S-Adenosyl-L-methionine. Orthophosphate + Diphosphate + S-Adenosyl-L-methionine <=> ATP + L-Methionine + H2O (R00177, EC 2.5.1.6). Catalysed by S-adenosylmethionine synthetase: metK (L8T27_015190).
Step 2: S-Adenosyl-L-methionine => S-Adenosyl-L-homocysteine. S-Adenosyl-L-methionine + DNA cytosine <=> S-Adenosyl-L-homocysteine + 5-Methylcytosine in DNA (R04858, EC 2.1.1.37). Catalysed by DNA (cytosine-5)-methyltransferase 1: dcm (L8T27_027095).
Step 3: S-Adenosyl-L-homocysteine => L-Homocysteine. Reaction R00192.
Step 4: L-Serine + L-Homocysteine => L-Cystathionine. Reaction R01290.

Further reactions:
S-Adenosyl-L-methionine => S-Adenosylmethioninamine. S-Adenosyl-L-methionine + H+ <=> S-Adenosylmethioninamine + CO2 (R00178, EC 4.1.1.50). Catalysed by S-adenosylmethionine decarboxylase: speD (L8T27_009740).
S-Adenosylmethioninamine => 5'-Methylthioadenosine. S-Adenosylmethioninamine + Putrescine <=> 5'-Methylthioadenosine + Spermidine (R01920, EC 2.5.1.16). Catalysed by spermidine synthase: speE (L8T27_018370).
5'-Methylthioadenosine => S-Methyl-5-thio-D-ribose 1-phosphate. 5'-Methylthioadenosine + Orthophosphate <=> Adenine + S-Methyl-5-thio-D-ribose 1-phosphate (R01402, EC 2.4.2.28). Catalysed by purine-nucleoside/S-methyl-5'-thioadenosine phosphorylase / adenosine deaminase: pgeF (L8T27_006710).
L-Homocysteine => L-Methionine. S-Methyl-L-methionine + L-Homocysteine <=> 2 L-Methionine (R11063, EC 2.1.1.10). Catalysed by homocysteine S-methyltransferase: mmuM (L8T27_022335).
L-Homoserine => O-Acetyl-L-homoserine. Acetyl-CoA + L-Homoserine <=> CoA + O-Acetyl-L-homoserine (R01776, EC 2.3.1.31). Catalysed by homoserine O-succinyltransferase/O-acetyltransferase: metA.
L-Cysteine <=> Pyruvate. L-Cysteine + H2O <=> Hydrogen sulfide + Pyruvate + Ammonia (R00782, EC 4.4.1.13). Catalysed by cysteine-S-conjugate beta-lyase: metC.
3-Sulfino-L-alanine => 3-Sulfinylpyruvate. 3-Sulfino-L-alanine + 2-Oxoglutarate <=> 3-Sulfinylpyruvate + L-Glutamate (R02619, EC 2.6.1.1). Catalysed by aspartate aminotransferase: L8T27_012345.
L-Cysteine <=> Mercaptopyruvate. L-Cysteine + 2-Oxoglutarate <=> Mercaptopyruvate + Glutamate (R00896, EC 2.6.1.1). Catalysed by aspartate aminotransferase: L8T27_012345.
L-Cysteate <=> 3-Sulfopyruvate. L-Cysteate + 2-Oxoglutarate <=> 3-Sulfopyruvate + L-Glutamate (R02433, EC 2.6.1.1). Catalysed by aspartate aminotransferase: L8T27_012345.
L-Cystine => Thiocysteine. L-Cystine + H2O <=> Pyruvate + Ammonia + Thiocysteine (R02408, EC 4.4.1.13). Catalysed by cysteine-S-conjugate beta-lyase: metC.
L-Serine => Dehydroalanine. L-Serine <=> Dehydroalanine + H2O (R00590, EC 4.3.1.17). Catalysed by L-serine dehydratase: sdaAB (L8T27_006910), sdaAA (L8T27_006915).
O-Phospho-L-serine <=> 3-Phosphonooxypyruvate. O-Phospho-L-serine + 2-Oxoglutarate <=> 3-Phosphonooxypyruvate + L-Glutamate (R04173, EC 2.6.1.52). Catalysed by phosphoserine aminotransferase: serC (L8T27_003790).
O-Phospho-L-serine => L-Cysteine. O-Phospho-L-serine + Hydrogen sulfide <=> L-Cysteine + Orthophosphate (R07274, EC 2.5.1.47). Catalysed by cysteine synthase: cysK.
(2R)-3-Sulfolactate <=> 3-Sulfopyruvate. (2R)-3-Sulfolactate + NAD+ <=> 3-Sulfopyruvate + NADH + H+ (R07136, EC 1.1.1.37). Catalysed by malate dehydrogenase: mdh (L8T27_014710).

Modules complete in this genome:
Cysteine biosynthesis, serine => cysteine (M00021)
